L-cysteine biosynthesis in Amycolatopsis albispora

Class: Amino-acid biosynthesis. Proteins placed by automatic annotation (unreviewed entries).

Sub-pathway: L-cysteine from L-homocysteine and L-serine
Step 1 of 2: cystathionine beta-synthase (EC 4.2.1.22). Genes: A4R43_23740 (A0A344LAR6)
  L-homocysteine + L-serine = L,L-cystathionine + H2O [RHEA:10112]
